Tryptophan metabolism - Acinetobacter equi
KEGG pathway aei00380
Organism: Acinetobacter equi (Prokaryotes > Bacteria > other Gammaproteobacteria > Acinetobacter)
Derived from the reference map by orthology, which does not show that the pathway is active here.
Only part of this genome's gene assignments is listed here.
Class: Metabolism > Amino acid metabolism

## Reactions
  3-Hydroxyanthranilate => Cinnavalininate. 2 3-Hydroxyanthranilate + 4 Oxygen <=> Cinnavalininate + 2 Superoxide + 2 Hydrogen peroxide + 2 H+ (R02670, EC 1.11.1.21, 1.11.1.6). Catalysed by catalase: AOY20_04445; catalase-peroxidase: AOY20_01915.
  (Indol-3-yl)acetamide => Indole-3-acetate. (Indol-3-yl)acetamide + H2O <=> Indole-3-acetate + Ammonia (R03096, EC 3.5.1.4). Catalysed by amidase: AOY20_00070, amiE (AOY20_04560), AOY20_14300.
  2-Oxoadipate => Glutaryl-CoA. 2-Oxoadipate + CoA + NAD+ <=> Glutaryl-CoA + CO2 + NADH + H+ (R01933, EC 1.2.1.-). Catalysed by dihydrolipoyl dehydrogenase: AOY20_00560; 2-oxoglutarate dehydrogenase E2 component (dihydrolipoamide succinyltransferase): AOY20_00565.
  Glutaryl-CoA => Crotonoyl-CoA. Glutaryl-CoA + Electron-transferring flavoprotein <=> Crotonoyl-CoA + Reduced electron-transferring flavoprotein + CO2 (R02488, EC 1.3.8.6). Catalysed by glutaryl-CoA dehydrogenase: AOY20_11425.
  Crotonoyl-CoA => (S)-3-Hydroxybutanoyl-CoA. (S)-3-Hydroxybutanoyl-CoA <=> Crotonoyl-CoA + H2O (R03026, EC 4.2.1.17). Catalysed by enoyl-CoA hydratase: AOY20_13465; 3-hydroxyacyl-CoA dehydrogenase / enoyl-CoA hydratase / 3-hydroxybutyryl-CoA epimerase / enoyl-CoA isomerase: fadB (AOY20_02660).
  (S)-3-Hydroxybutanoyl-CoA => Acetoacetyl-CoA. (S)-3-Hydroxybutanoyl-CoA + NAD+ <=> Acetoacetyl-CoA + NADH + H+ (R01975, EC 1.1.1.35). Catalysed by 3-hydroxyacyl-CoA dehydrogenase / enoyl-CoA hydratase / 3-hydroxybutyryl-CoA epimerase / enoyl-CoA isomerase: fadB.
  Acetoacetyl-CoA => Acetyl-CoA. 2 Acetyl-CoA <=> CoA + Acetoacetyl-CoA (R00238, EC 2.3.1.9). Catalysed by acetyl-CoA C-acetyltransferase: AOY20_07325, AOY20_10465.
